Pectin degradation in Streptomyces taklimakanensis

Class: Glycan metabolism. Proteins placed by automatic annotation (unreviewed entries).

Sub-pathway: 2-dehydro-3-deoxy-D-gluconate from pectin
Step 1 of 5: pectinesterase (EC 3.1.1.11). Genes: F0L17_04985 (A0A6G2B8U1)
  [(1->4)-alpha-D-galacturonosyl methyl ester](n) + n H2O = [(1->4)-alpha-D-galacturonosyl](n) + n methanol + n H(+) [RHEA:22380]

Not placed at a step:
Other members. Genes: F0L17_02220 (A0A6G2B763)
